AMP biosynthesis via de novo pathway in Marinobacter salinexigens

Class: Purine metabolism. Proteins placed by automatic annotation (unreviewed entries).

Sub-pathway: AMP from IMP
Step 1 of 2: adenylosuccinate synthase (EC 6.3.4.4). Genes: purA (FWJ25_04035, A0A5B0VNI2)
  IMP + L-aspartate + GTP = N(6)-(1,2-dicarboxyethyl)-AMP + GDP + phosphate + 2 H(+) [RHEA:15753]
Step 2 of 2: adenylosuccinate lyase (EC 4.3.2.2). Genes: purB (FWJ25_06180, A0A5B0VJS1)
  (2S)-2-[5-amino-1-(5-phospho-beta-D-ribosyl)imidazole-4-carboxamido]succinate = 5-amino-1-(5-phospho-beta-D-ribosyl)imidazole-4-carboxamide + fumarate [RHEA:23920]
  N(6)-(1,2-dicarboxyethyl)-AMP = fumarate + AMP [RHEA:16853]
